Organism: Lebetimonas natsushimae. Proteins placed by automatic annotation (unreviewed entries).

Member: UDP-glucose 4-epimerase (EC 5.1.3.2). Genes: LNAT_P0161 (A0A292YBF0)
  UDP-alpha-D-glucose = UDP-alpha-D-galactose [RHEA:22168]

Pathway: galactose metabolism (carbohydrate metabolism) in Lebetimonas natsushimae.
